Organism: Ophiocordyceps polyrhachis-furcata BCC 54312. Proteins placed by automatic annotation (unreviewed entries).

Member: pyridoxal 5'-phosphate synthase (glutamine hydrolyzing) (EC 4.3.3.6). Genes: L249_8619 (A0A367L671)
  aldehydo-D-ribose 5-phosphate + D-glyceraldehyde 3-phosphate + L-glutamine = pyridoxal 5'-phosphate + L-glutamate + phosphate + 3 H2O + H(+) [RHEA:31507]

Pathway: pyridoxal 5'-phosphate biosynthesis (cofactor biosynthesis) in Ophiocordyceps polyrhachis-furcata BCC 54312.
